(S)-3-hydroxy-3-methylglutaryl-CoA degradation in Eurystomus gularis

Class: Metabolic intermediate metabolism. Proteins placed by automatic annotation (unreviewed entries).

Sub-pathway: acetoacetate from (S)-3-hydroxy-3-methylglutaryl-CoA
Step 1 of 1: hydroxymethylglutaryl-CoA lyase (EC 4.1.3.4). Genes: Hmgcl (EURGUL_R05767, A0A7L4DCG8), Hmgcll1 (EURGUL_R11207, A0A7L4DY94)
  (3S)-3-hydroxy-3-methylglutaryl-CoA = acetoacetate + acetyl-CoA [RHEA:24404]
